# Acarbose and validamycin biosynthesis - Rothia amarae
KEGG pathway rama00525
Organism: Rothia amarae (Prokaryotes > Bacteria > Actinomycetota > Rothia)
Projected from a reference pathway through KEGG orthologs, so not all of it need apply to this organism.
Only part of this genome's gene assignments is listed here.
Class: Metabolism > Biosynthesis of other secondary metabolites

Reactions:
  D-Glucose 1-phosphate => dTDP-glucose. dTTP + D-Glucose 1-phosphate <=> Diphosphate + dTDP-glucose (R02328, EC 2.7.7.24). Catalysed by glucose-1-phosphate thymidylyltransferase: rfbA (IDM48_08655).
  dTDP-glucose => dTDP-4-oxo-6-deoxy-D-glucose. dTDP-glucose <=> dTDP-4-oxo-6-deoxy-D-glucose + H2O (R06513, EC 4.2.1.46). Catalysed by dTDP-glucose 4,6-dehydratase: rfbB (IDM48_08650).
